Organism: Physcomitrium patens
Source: MapMan bin assignment (PLAZA 5.0)

Hydrolase (1):
LOC112293868

Hydrolase (1):
LOC112279487

Subgroup 3 (1):
LOC112274336

MapMan bin: Protein homeostasis > ubiquitin-proteasome system > ubiquitin-fold protein deconjugation > RUB deconjugation > deneddylase activities
Identifier: 19.2.3.3.2
Parent bin: Protein homeostasis > ubiquitin-proteasome system > ubiquitin-fold protein deconjugation > RUB deconjugation
Child terms with annotated genes: Protein homeostasis > ubiquitin-proteasome system > ubiquitin-fold protein deconjugation > RUB deconjugation > deneddylase activities > hydrolase (UCH1/2) (1); Protein homeostasis > ubiquitin-proteasome system > ubiquitin-fold protein deconjugation > RUB deconjugation > deneddylase activities > hydrolase (UCH3) (1); Protein homeostasis > ubiquitin-proteasome system > ubiquitin-fold protein deconjugation > RUB deconjugation > deneddylase activities > deneddylase (DEN1) (1)
